MapMan bin: RNA processing > organelle machinery > pre-mRNA splicing > plastidial RNA splicing > group-II intron splicing > CRS2-CAF splicing factor complexes
Species: Durio zibethinus
Database: MapMan bin assignment (PLAZA 5.0)
Identifier: 16.11.4.1.1.9
Parent bin: RNA processing > organelle machinery > pre-mRNA splicing > plastidial RNA splicing > group-II intron splicing
Child terms with annotated genes: RNA processing > organelle machinery > pre-mRNA splicing > plastidial RNA splicing > group-II intron splicing > CRS2-CAF splicing factor complexes > component CRS2 (1); RNA processing > organelle machinery > pre-mRNA splicing > plastidial RNA splicing > group-II intron splicing > CRS2-CAF splicing factor complexes > component CAF (2)

RNA processing > organelle machinery > pre-mRNA splicing > plastidial RNA splicing > group-II intron splicing > CRS2-CAF splicing factor complexes > component CRS2 (1):
- Duzib138G1516

RNA processing > organelle machinery > pre-mRNA splicing > plastidial RNA splicing > group-II intron splicing > CRS2-CAF splicing factor complexes > component CAF (2):
- Duzib168G1568
- Duzib251G0822
